# Protein modification > glycosylation > O-linked glycosylation > hydroxyproline O-linked glycosylation > arabinosyltransferase (RRA)

Organism: Vanilla planifolia
Source: MapMan bin assignment (PLAZA 5.0)

Genes assigned to this bin (1):
- HPP92_015181

Identifier: 18.1.2.1.4
Parent bin: Protein modification > glycosylation > O-linked glycosylation > hydroxyproline O-linked glycosylation
